lipid IVA biosynthesis

Organism: Zea mays CML277
Source: MaizeGDB_E2P2_CML277 E2P2 pathway table (computationally predicted pathway/genome database)

Identifier: NAGLIPASYN-PWY
Synonyms: lipid-A-precursor biosynthesis (E. coli)
Pathway class: Lipid IVA Biosynthesis
Linked pathways: UDP-N-acetyl-α-D-glucosamine -> UDP-N-acetyl-D-glucosamine biosynthesis I; lipid IVA (E. coli) -> Kdo transfer to lipid IVA I; a (3R)-3-hydroxytetradecanoyl-[acp] -> palmitate biosynthesis II (bacteria and plants)
Evidence in the reference record: experimental

Summary (from the reference record of this pathway):
Lipid A is a major cell envelop component of Gram-negative bacteria. There is no evidence of existence of lipid A in plants. However many gene homologous of the pathway have been identified from the Arabidopsis genome. It suggests that plants may use a similar pathway in synthesizing structural-similar compounds.

Steps:
1. UDP-N-acetyl-α-D-glucosamine + a (3R)-3-hydroxytetradecanoyl-[acp] => UDP-3-O-[(3R)-3-hydroxymyristoyl]-N-acetyl-α-D-glucosamine + a soluble [acyl-carrier protein] (EC 2.3.1.129; UDPNACETYLGLUCOSAMACYLTRANS-RXN)
   enzyme: acyl-[acyl-carrier-protein]--UDP-N-acetylglucosamine O-acyltransferase, encoded by Zm00024ab369580
2. UDP-3-O-[(3R)-3-hydroxymyristoyl]-N-acetyl-α-D-glucosamine + H2O => UDP-3-O-[(3R)-3-hydroxymyristoyl]-α-D-glucosamine + acetate (EC 3.5.1.108; UDPACYLGLCNACDEACETYL-RXN)
   enzyme: UDP-3-O-acyl-N-acetylglucosamine deacetylase, encoded by Zm00024ab009840
3. a (3R)-3-hydroxytetradecanoyl-[acp] + UDP-3-O-[(3R)-3-hydroxymyristoyl]-α-D-glucosamine => UDP-2-N,3-O-bis[(3R)-3-hydroxytetradecanoyl]-α-D-glucosamine + a soluble [acyl-carrier protein] + H+ (EC 2.3.1.191; UDPHYDROXYMYRGLUCOSAMNACETYLTRANS-RXN)
   enzyme: UDP-3-O-(3-hydroxymyristoyl)glucosamine N-acyltransferase, encoded by Zm00024ab313000
4. H2O + UDP-2-N,3-O-bis[(3R)-3-hydroxytetradecanoyl]-α-D-glucosamine => 2 H+ + lipid X (E. coli) + UMP (EC 3.6.1.54; LIPIDXSYNTHESIS-RXN)
   no enzyme is linked to this step in the database
5. lipid X (E. coli) + UDP-2-N,3-O-bis[(3R)-3-hydroxytetradecanoyl]-α-D-glucosamine => lipid A disaccharide (E. coli) + UDP + H+ (EC 2.4.1.182; LIPIDADISACCHARIDESYNTH-RXN)
   enzyme: lipid-A-disaccharide synthase, encoded by Zm00024ab156070
6. lipid A disaccharide (E. coli) + ATP => lipid IVA (E. coli) + ADP + H+ (EC 2.7.1.130; TETRAACYLDISACC4KIN-RXN)
   enzyme: tetraacyldisaccharide 4'-kinase, encoded by Zm00024ab031430

Genes (5): Zm00024ab369580, Zm00024ab009840, Zm00024ab313000, Zm00024ab156070, Zm00024ab031430
